Organism: Ceratophyllum demersum
Source: MapMan bin assignment (PLAZA 5.0)

Genes assigned to this bin (2):
- CDE08G0062
- CDE02G4226

MapMan bin: External stimuli response > toxic compounds > arsenic > arsenate reductase (ACR2)
Identifier: 26.7.2.1
Parent bin: External stimuli response > toxic compounds > arsenic
